A KEGG organism pathway
Organism: Brasilonema octagenarum (Prokaryotes > Bacteria > Cyanobacteriota > Brasilonema)
Genes are placed on KEGG's reference pathway by orthology. The organism may not use every step.
Only part of this genome's gene assignments is listed here.

Genes:
- DP113_02565: serine acetyltransferase [K00640; EC 2.3.1.30]
- DP113_27570: undecaprenyl/decaprenyl-phosphate alpha-N-acetylglucosaminyl 1-phosphate transferase [K02851; EC 2.7.8.33, 2.7.8.35]

This pathway is Exopolysaccharide biosynthesis - Brasilonema octagenarum.
KEGG pathway box00543
Class: Metabolism > Glycan biosynthesis and metabolism

Extracellular polysaccharides or exopolysaccharides (EPS) are diverse macromolecules synthesized by microorganisms and secreted into the surrounding environment. Major parts of biofilms for bacterial communities are formed by exopolysaccharides, such as colonic acid, alginate, Psl polysaccharide, poly-N-acetyl-glucosamine and vibrio polysaccharide. Other examples of EPSs include amylovoran and stewartan in plant-pathogenic bacteria, as well as industrially used xanthan.
